Pyruvate fermentation to lactate in Gregarina niphandrodes

Class: Fermentation. Proteins placed by automatic annotation (unreviewed entries).

Sub-pathway: (S)-lactate from pyruvate
Step 1 of 1: L-lactate dehydrogenase (EC 1.1.1.27). Genes: GNI_055910 (A0A023B8T1)
  (S)-lactate + NAD(+) = pyruvate + NADH + H(+) [RHEA:23444]
